UMP biosynthesis via de novo pathway in Adineta steineri

Class: Pyrimidine metabolism. Proteins placed by automatic annotation (unreviewed entries).

Sub-pathway: (S)-dihydroorotate from bicarbonate
Step 2 of 3: aspartate carbamoyltransferase (EC 2.1.3.2); carbamoyl-phosphate synthase (glutamine-hydrolyzing) (EC 6.3.5.5); dihydroorotase (EC 3.5.2.3); carbamoyl-phosphate synthase (ammonia) (EC 6.3.4.16); glutaminase (EC 3.5.1.2). Genes: QVE165_LOCUS47987 (A0A815C7A9), QVE165_LOCUS49387 (A0A815E3A4)
  carbamoyl phosphate + L-aspartate = N-carbamoyl-L-aspartate + phosphate + H(+) [RHEA:20013]
  hydrogencarbonate + L-glutamine + 2 ATP + H2O = carbamoyl phosphate + L-glutamate + 2 ADP + phosphate + 2 H(+) [RHEA:18633]
  (S)-dihydroorotate + H2O = N-carbamoyl-L-aspartate + H(+) [RHEA:24296]
  hydrogencarbonate + NH4(+) + 2 ATP = carbamoyl phosphate + 2 ADP + phosphate + 2 H(+) [RHEA:18029]
  L-glutamine + H2O = L-glutamate + NH4(+) [RHEA:15889]

Not placed at a step:
Other members. Genes: QVE165_LOCUS3909 (A0A813SE74), QVE165_LOCUS4126 (A0A813SSH5), QVE165_LOCUS5658 (A0A813UNT5), QVE165_LOCUS57794 (A0A816DCH8)
